# beta-Lactam resistance - Salicibibacter cibi
KEGG pathway scib01501
Organism: Salicibibacter cibi (Prokaryotes > Bacteria > Bacilli > Salicibibacter)
Genes are placed on KEGG's reference pathway by orthology. The organism may not use every step.
Class: Human Diseases > Drug resistance: antimicrobial

Interactions and regulation (reference wiring, genes placed by orthology):
Key: -> activation, -| inhibition, => induced expression, =| repressed expression, --- binding, -+- dissociation, ..> indirect effect, -/- lost interaction, ... state change.
HUG20_02755 [nagZ] -| HUG20_01260 [blaI] (indirect effect)
beta-Lactam antibiotics -| HUG20_04590 [mrcA] group (HUG20_04590 [mrcA], HUG20_08535 [mrcA], HUG20_09775 [mrcA], HUG20_17200 [mrcA]); HUG20_06395 [pbp2A]
beta-Lactam antibiotics -> HUG20_01255 [blaR1]
HUG20_01255 [blaR1] -| HUG20_01260 [blaI]

Genes:
HUG20_02755: glycoside hydrolase family 3 C-terminal domain-containing protein [K01207; EC 3.2.1.52]
HUG20_01255: M56 family metallopeptidase [K02172]
HUG20_01260: BlaI/MecI/CopY family transcriptional regulator [K02171]
HUG20_04590: PBP1A family penicillin-binding protein [K05366; EC 2.4.99.28, 3.4.16.4]
HUG20_08535: PBP1A family penicillin-binding protein [K05366; EC 2.4.99.28, 3.4.16.4]
HUG20_09775: PBP1A family penicillin-binding protein [K05366; EC 2.4.99.28, 3.4.16.4]
HUG20_17200: PBP1A family penicillin-binding protein [K05366; EC 2.4.99.28, 3.4.16.4]
HUG20_06395: PBP1A family penicillin-binding protein [K12555; EC 2.4.99.28, 3.4.16.4]
